AGORA2 Kytococcus sedentarius 1083 KSED: Exchange/demand reaction
Organism: Kytococcus sedentarius 1083 KSED
119 reactions and 101 genes.
Reactions are grouped by the subsystem they have in other AGORA2 strains.

reaction | equation | compartment | EC | gene rule | PMID
Demand for ATP, Cytosolic | ATP + H2O => ADP + H+ + phosphate | cytoplasm | - | - | -
DNA replication | => DNA replication | cytoplasm | - | Kytococcus_sedentarius_1083_KSED__.RAST.CDS.950 and unknown gene and Kytococcus_sedentarius_1083_KSED__.RAST.CDS.375 and Kytococcus_sedentarius_1083_KSED__.RAST.CDS.634 and unknown gene and (Kytococcus_sedentarius_1083_KSED__.RAST.CDS.439 or Kytococcus_sedentarius_1083_KSED__.RAST.CDS.134) and Kytococcus_sedentarius_1083_KSED__.RAST.CDS.373 and Kytococcus_sedentarius_1083_KSED__.RAST.CDS.368 and Kytococcus_sedentarius_1083_KSED__.RAST.CDS.473 and Kytococcus_sedentarius_1083_KSED__.RAST.CDS.502 and Kytococcus_sedentarius_1083_KSED__.RAST.CDS.69 and unknown gene and Kytococcus_sedentarius_1083_KSED__.RAST.CDS.62 and Kytococcus_sedentarius_1083_KSED__.RAST.CDS.1356 and unknown gene and Kytococcus_sedentarius_1083_KSED__.RAST.CDS.948 and Kytococcus_sedentarius_1083_KSED__.RAST.CDS.369 and Kytococcus_sedentarius_1083_KSED__.RAST.CDS.1987 and Kytococcus_sedentarius_1083_KSED__.RAST.CDS.2030 and Kytococcus_sedentarius_1083_KSED__.RAST.CDS.1043 and Kytococcus_sedentarius_1083_KSED__.RAST.CDS.503 and Kytococcus_sedentarius_1083_KSED__.RAST.CDS.337 and Kytococcus_sedentarius_1083_KSED__.RAST.CDS.692 | -
Protein biosynthesis | => Protein biosynthesis | cytoplasm | - | Kytococcus_sedentarius_1083_KSED__.RAST.CDS.1984 and Kytococcus_sedentarius_1083_KSED__.RAST.CDS.548 and Kytococcus_sedentarius_1083_KSED__.RAST.CDS.1844 and Kytococcus_sedentarius_1083_KSED__.RAST.CDS.547 and Kytococcus_sedentarius_1083_KSED__.RAST.CDS.128 and Kytococcus_sedentarius_1083_KSED__.RAST.CDS.1459 and Kytococcus_sedentarius_1083_KSED__.RAST.CDS.923 and Kytococcus_sedentarius_1083_KSED__.RAST.CDS.1087 and unknown gene and Kytococcus_sedentarius_1083_KSED__.RAST.CDS.2047 and Kytococcus_sedentarius_1083_KSED__.RAST.CDS.1054 and unknown gene and Kytococcus_sedentarius_1083_KSED__.RAST.CDS.661 and Kytococcus_sedentarius_1083_KSED__.RAST.CDS.1481 and unknown gene and Kytococcus_sedentarius_1083_KSED__.RAST.CDS.339 and Kytococcus_sedentarius_1083_KSED__.RAST.CDS.127 and Kytococcus_sedentarius_1083_KSED__.RAST.CDS.206 and Kytococcus_sedentarius_1083_KSED__.RAST.CDS.1467 and Kytococcus_sedentarius_1083_KSED__.RAST.CDS.102 and Kytococcus_sedentarius_1083_KSED__.RAST.CDS.1460 and Kytococcus_sedentarius_1083_KSED__.RAST.CDS.1486 and Kytococcus_sedentarius_1083_KSED__.RAST.CDS.988 and Kytococcus_sedentarius_1083_KSED__.RAST.CDS.1398 and Kytococcus_sedentarius_1083_KSED__.RAST.CDS.1450 and Kytococcus_sedentarius_1083_KSED__.RAST.CDS.336 and Kytococcus_sedentarius_1083_KSED__.RAST.CDS.338 and Kytococcus_sedentarius_1083_KSED__.RAST.CDS.1461 and Kytococcus_sedentarius_1083_KSED__.RAST.CDS.1901 and Kytococcus_sedentarius_1083_KSED__.RAST.CDS.1464 and Kytococcus_sedentarius_1083_KSED__.RAST.CDS.627 and Kytococcus_sedentarius_1083_KSED__.RAST.CDS.1456 and Kytococcus_sedentarius_1083_KSED__.RAST.CDS.1474 and Kytococcus_sedentarius_1083_KSED__.RAST.CDS.1487 and Kytococcus_sedentarius_1083_KSED__.RAST.CDS.1469 and Kytococcus_sedentarius_1083_KSED__.RAST.CDS.1948 and Kytococcus_sedentarius_1083_KSED__.RAST.CDS.1457 and Kytococcus_sedentarius_1083_KSED__.RAST.CDS.1455 and Kytococcus_sedentarius_1083_KSED__.RAST.CDS.78 and Kytococcus_sedentarius_1083_KSED__.RAST.CDS.1471 and Kytococcus_sedentarius_1083_KSED__.RAST.CDS.1462 and Kytococcus_sedentarius_1083_KSED__.RAST.CDS.563 and Kytococcus_sedentarius_1083_KSED__.RAST.CDS.1983 and Kytococcus_sedentarius_1083_KSED__.RAST.CDS.1449 and Kytococcus_sedentarius_1083_KSED__.RAST.CDS.1473 and Kytococcus_sedentarius_1083_KSED__.RAST.CDS.103 and Kytococcus_sedentarius_1083_KSED__.RAST.CDS.376 and Kytococcus_sedentarius_1083_KSED__.RAST.CDS.637 and Kytococcus_sedentarius_1083_KSED__.RAST.CDS.597 and Kytococcus_sedentarius_1083_KSED__.RAST.CDS.1479 and Kytococcus_sedentarius_1083_KSED__.RAST.CDS.558 and Kytococcus_sedentarius_1083_KSED__.RAST.CDS.1458 and Kytococcus_sedentarius_1083_KSED__.RAST.CDS.1850 and Kytococcus_sedentarius_1083_KSED__.RAST.CDS.1472 and Kytococcus_sedentarius_1083_KSED__.RAST.CDS.2110 and Kytococcus_sedentarius_1083_KSED__.RAST.CDS.207 and Kytococcus_sedentarius_1083_KSED__.RAST.CDS.1480 and Kytococcus_sedentarius_1083_KSED__.RAST.CDS.1454 and Kytococcus_sedentarius_1083_KSED__.RAST.CDS.1914 and Kytococcus_sedentarius_1083_KSED__.RAST.CDS.1905 and Kytococcus_sedentarius_1083_KSED__.RAST.CDS.1985 and Kytococcus_sedentarius_1083_KSED__.RAST.CDS.1947 and Kytococcus_sedentarius_1083_KSED__.RAST.CDS.119 and Kytococcus_sedentarius_1083_KSED__.RAST.CDS.1483 and Kytococcus_sedentarius_1083_KSED__.RAST.CDS.1466 and Kytococcus_sedentarius_1083_KSED__.RAST.CDS.1468 and Kytococcus_sedentarius_1083_KSED__.RAST.CDS.181 and Kytococcus_sedentarius_1083_KSED__.RAST.CDS.200 and Kytococcus_sedentarius_1083_KSED__.RAST.CDS.474 and Kytococcus_sedentarius_1083_KSED__.RAST.CDS.1463 and Kytococcus_sedentarius_1083_KSED__.RAST.CDS.1423 and unknown gene and Kytococcus_sedentarius_1083_KSED__.RAST.CDS.1470 and Kytococcus_sedentarius_1083_KSED__.RAST.CDS.1465 and unknown gene and Kytococcus_sedentarius_1083_KSED__.RAST.CDS.250 and Kytococcus_sedentarius_1083_KSED__.RAST.CDS.1954 | -
RNA transcription | => RNA transcription | cytoplasm | - | Kytococcus_sedentarius_1083_KSED__.RAST.CDS.348 and Kytococcus_sedentarius_1083_KSED__.RAST.CDS.1482 and Kytococcus_sedentarius_1083_KSED__.RAST.CDS.377 and Kytococcus_sedentarius_1083_KSED__.RAST.CDS.1896 and Kytococcus_sedentarius_1083_KSED__.RAST.CDS.244 and unknown gene and Kytococcus_sedentarius_1083_KSED__.RAST.CDS.290 and Kytococcus_sedentarius_1083_KSED__.RAST.CDS.291 and unknown gene and Kytococcus_sedentarius_1083_KSED__.RAST.CDS.1904 and Kytococcus_sedentarius_1083_KSED__.RAST.CDS.112 and unknown genes | -
Boundary reactions, cytoplasm, leaves the system: 4-Hydroxy-benzyl alcohol; 5-deoxyribose; Hydroquinone; teichuronic acid (GlcA + GalNac, 45 repeating unit).
Boundary reactions, cytoplasm, both ways: 4,5-dihydroxy-2,3-pentanedione; Produced biomass; Peptidoglycan polymer (n-1 subunits).
Boundary reactions, extracellular, both ways: meso-2,6-Diaminoheptanedioate; Acetate; N-acetyl-D-glucosamine; Adenosylcobalamin; D-alanine; L-alanine; L-alanyl-L-aspartate; L-alanyl-L-glutamine; L-alanyl-L-glutamate; L-alanylglycine; L-alanyl-L-histidine; L-alanyl-L-leucine; L-alanyl-L-threonine; Allantoin; L-arabinose; Arbutin; L-arginine; L-asparagine; L-aspartate; Biotin; calcium(2+); Cob(I)alamin; Cob(II)alamin; Cadmium; L-cysteinylglycine; Citrate; Chloride; Carbon dioxide; Co2+; cytosine; Cu2+; 2-deoxy-D-ribose; Fe2+; Fe3+; Folate; Formate; D-Fructose; galactitol; D-Glucosamine; D-glucose; L-glutamine; L-glutamate; Glycine; Glycyl-L-asparagine; Glycyl-L-aspartate; glycine betaine; Glycerol; Glycerol 3-phosphate; Gly-Cys; Glycyl-L-glutamine; Glycyl-L-glutamate; Glycylleucine; Glycyl-L-methionine; Glycylphenylalanine; Glycylproline; Glycyl-L-tyrosine; proton; Water; Hg2+; L-histidine; Hypoxanthine; L-isoleucine; myo-inositol; potassium; L-lactate; L-leucine; L-lysine; Maltose; Maltohexaose; maltotriose; D-Mannose; D-Methionine; L-methionine; L-methionyl-L-alanine; L-methionine-R-sulfoxide; L-Methionine Sulfoxide; magnesium; Mn2+; D-Mannitol; Sodium; Ammonium; NMN; O2; octadecanoate (n-C18:0); Lead; Protoheme; hydrogenphosphate; Diphosphate; L-proline; Putrescine; D-ribose; Riboflavin; Salicin; D-glucitol; D-serine; L-serine; Siroheme; sulfate; Spermidine; Succinate; Sucrose; Thiamin; Trehalose; L-tyrosine; uracil; L-valine; Xanthine; Zinc.